UMP biosynthesis via de novo pathway in Streptomyces mexicanus

Class: Pyrimidine metabolism. Proteins placed by automatic annotation (unreviewed entries).

Sub-pathway: (S)-dihydroorotate from bicarbonate
Step 1 of 3: carbamoyl-phosphate synthase (glutamine-hydrolyzing) (EC 6.3.5.5); glutaminase (EC 3.5.1.2). Genes: carA (H1R13_29630, A0A7X1LTB3)
  hydrogencarbonate + L-glutamine + 2 ATP + H2O = carbamoyl phosphate + L-glutamate + 2 ADP + phosphate + 2 H(+) [RHEA:18633]
  L-glutamine + H2O = L-glutamate + NH4(+) [RHEA:15889]
Step 1 of 3: carbamoyl-phosphate synthase (glutamine-hydrolyzing) (EC 6.3.5.5); carbamoyl-phosphate synthase (ammonia) (EC 6.3.4.16). Genes: carB (H1R13_29635, A0A7X1LTL6)
  hydrogencarbonate + L-glutamine + 2 ATP + H2O = carbamoyl phosphate + L-glutamate + 2 ADP + phosphate + 2 H(+) [RHEA:18633]
  hydrogencarbonate + NH4(+) + 2 ATP = carbamoyl phosphate + 2 ADP + phosphate + 2 H(+) [RHEA:18029]
Step 2 of 3: aspartate carbamoyltransferase (EC 2.1.3.2). Genes: pyrB (H1R13_29615, A0A7X1I631)
  carbamoyl phosphate + L-aspartate = N-carbamoyl-L-aspartate + phosphate + H(+) [RHEA:20013]
Step 3 of 3: dihydroorotase (EC 3.5.2.3). Genes: pyrC (H1R13_29620, A0A7X1I5Z6)
  (S)-dihydroorotate + H2O = N-carbamoyl-L-aspartate + H(+) [RHEA:24296]

Sub-pathway: orotate from (S)-dihydroorotate (quinone route)
Step 1 of 1: dihydroorotate dehydrogenase (quinone) (EC 1.3.5.2). Genes: pyrD (H1R13_29640, A0A7X1LT80)
  (S)-dihydroorotate + a quinone = orotate + a quinol [RHEA:30187]

Sub-pathway: UMP from orotate
Step 1 of 2: orotate phosphoribosyltransferase (EC 2.4.2.10). Genes: pyrE (H1R13_34560, A0A7X1I6X0)
  orotidine 5'-phosphate + diphosphate = orotate + 5-phospho-alpha-D-ribose 1-diphosphate [RHEA:10380]
Step 2 of 2: orotidine-5'-phosphate decarboxylase (EC 4.1.1.23). Genes: pyrF (H1R13_29645, A0A7X1LV22)
  orotidine 5'-phosphate + H(+) = UMP + CO2 [RHEA:11596]
